A KEGG organism pathway
Organism: Thermoanaerobacterium thermosaccharolyticum DSM 571 (Prokaryotes > Bacteria > Clostridia > Thermoanaerobacterium)
The steps and any description are KEGG's general ones. This genome's genes are matched to them by orthology.

Reaction sequence 1
1) D-Fructose 6-phosphate <=> D-Mannose 6-phosphate. D-Mannose 6-phosphate <=> D-Fructose 6-phosphate (R00772, EC 5.3.1.8). Catalysed by mannose-6-phosphate isomerase: Tthe_2007.
2) D-Mannose 6-phosphate <=> D-Mannose 1-phosphate (R01818, EC 5.4.2.8). Catalysed by phosphomannomutase / phosphoglucomutase: Tthe_1016; mannose-1-phosphate guanylyltransferase / phosphomannomutase: Tthe_0572.
3) D-Mannose 1-phosphate => GDP-mannose. GTP + D-Mannose 1-phosphate <=> Diphosphate + GDP-mannose (R00885, EC 2.7.7.13). Catalysed by mannose-1-phosphate guanylyltransferase: Tthe_0062; mannose-1-phosphate guanylyltransferase: Tthe_0925; mannose-1-phosphate guanylyltransferase / phosphomannomutase: Tthe_0572.

Further reactions
  D-Fructose 6-phosphate => D-Fructose 1,6-bisphosphate. ATP + D-Fructose 6-phosphate <=> ADP + D-Fructose 1,6-bisphosphate (R00756, EC 2.7.1.11). Catalysed by 6-phosphofructokinase 1: Tthe_0770.
  D-Fructose 1,6-bisphosphate <=> D-Glyceraldehyde 3-phosphate. D-Fructose 1,6-bisphosphate <=> Glycerone phosphate + D-Glyceraldehyde 3-phosphate (R01068, EC 4.1.2.13). Catalysed by fructose-bisphosphate aldolase, class II: Tthe_2541.
  D-Glyceraldehyde 3-phosphate <=> Glycerone phosphate (R01015, EC 5.3.1.1). Catalysed by triosephosphate isomerase (TIM): Tthe_2019.
  D-Fructose 1-phosphate <=> Glycerone phosphate + D-Glyceraldehyde (R02568, EC 4.1.2.13). Catalysed by fructose-bisphosphate aldolase, class II: Tthe_2541.
  D-Fructose 1-phosphate => D-Fructose 1,6-bisphosphate. ATP + D-Fructose 1-phosphate <=> ADP + D-Fructose 1,6-bisphosphate (R13203, EC 2.7.1.56). Catalysed by 1-phosphofructokinase: Tthe_2552.
  D-Fructose => D-Fructose 1-phosphate. Protein N(pi)-phospho-L-histidine + D-Fructose <=> Protein histidine + D-Fructose 1-phosphate (R03232, EC 2.7.1.202). Catalysed by fructose PTS system EIIBC or EIIC component: Tthe_2550.
  D-Mannose => D-Mannose 6-phosphate. Protein N(pi)-phospho-L-histidine + D-Mannose <=> Protein histidine + D-Mannose 6-phosphate (R02630, EC 2.7.1.191). Catalysed by mannose PTS system EIIA component: Tthe_1832, Tthe_1736, Tthe_2472; mannose PTS system EIIC component: Tthe_1830; mannose PTS system EIID component: Tthe_1829.
  1,4-beta-D-Mannan => D-Mannose. 1,4-beta-D-Mannan + (n-1) H2O <=> n D-Mannose (R01332, EC 3.2.1.78). Catalysed by mannan endo-1,4-beta-mannosidase: Tthe_0134.
  D-Sorbitol <=> D-Fructose. D-Sorbitol + NAD+ <=> D-Fructose + NADH + H+ (R00875, EC 1.1.1.14). Catalysed by L-iditol 2-dehydrogenase: Tthe_1909, Tthe_1910, Tthe_1732.
  alpha-D-Glucose <=> D-Fructose (R00878, EC 5.3.1.5). Catalysed by xylose isomerase: Tthe_2492.
  D-Allose 6-phosphate <=> D-Allulose 6-phosphate (R09030, EC 5.3.1.6). Catalysed by ribose 5-phosphate isomerase B: Tthe_1904, Tthe_2530, Tthe_2464.
  D-Allulose 6-phosphate <=> D-Fructose 6-phosphate (R09031, EC 5.1.3.-). Catalysed by D-allulose-6-phosphate 3-epimerase: Tthe_1731.

Compounds on the reference map, across all species
D-Fructose 6-phosphate; D-Fructose; GDP-mannose; Glycerone phosphate; D-Glyceraldehyde 3-phosphate; D-Mannose; (S)-Lactate; L-Sorbose; alpha-D-Glucose; D-Mannose 6-phosphate; GDP-L-fucose; D-Fructose 1,6-bisphosphate; Mannitol; (S)-Lactaldehyde; Mannan; L-Rhamnose; D-Glyceraldehyde; D-Mannose 1-phosphate; D-Mannitol 1-phosphate; beta-D-Fructose 2,6-bisphosphate; D-Sorbitol; L-Rhamnulose; GDP-D-mannuronate; L-Fucose; D-Fructose 1-phosphate; Sorbitol 6-phosphate; L-Fuculose 1-phosphate; L-Rhamnulose 1-phosphate; GDP-4-dehydro-6-deoxy-D-mannose; Fructan; D-Allose; L-Fuconate; L-Fuculose; (Alginate)n; L-Rhamnonate; L-Rhamnofuranose; 1,4-beta-D-Mannan; Sorbose 1-phosphate; D-Allose 6-phosphate; GDP-6-deoxy-D-talose; L-Fucose 1-phosphate; L-Rhamnono-1,4-lactone; GDP-6-deoxy-D-mannose; beta-D-Fructose 2-phosphate; 2-Dehydro-3-deoxy-L-fuconate; 2-Dehydro-3-deoxy-L-rhamnonate; (beta-D-Mannuronate)n; Oligouronide with 4-deoxy-alpha-L-erythro-hex-4-enopyranuronosyl group; ADP-mannose; 2-(alpha-D-Mannosyl)-3-phosphoglycerate; 2-O-(alpha-D-Mannosyl)-D-glycerate; L-Fucono-1,5-lactone; D-Allulose 6-phosphate; 2,4-Diketo-3-deoxy-L-fuconate; beta-L-Fucopyranose

Name of this pathway: Fructose and mannose metabolism - Thermoanaerobacterium thermosaccharolyticum DSM 571
KEGG pathway ttm00051
Class: Metabolism > Carbohydrate metabolism

Modules complete in this genome
  GDP-Man biosynthesis, Fru-6P => GDP-Man (M01000)

Related pathways
  Glycolysis / Gluconeogenesis; Galactose metabolism; Ascorbate and aldarate metabolism; Amino sugar and nucleotide sugar metabolism; Pyruvate metabolism
